One subsystem of 2080845.3 (emmamglass/ProbioticsAndWomensHealth), a genome-scale metabolic model of Candidatus Nanoperiomorbus periodonticus: 4 reactions and 4 genes.
The model file names no subsystems; reactions are grouped by the subsystem or pathway that their identifiers have in BiGG, VMH, KEGG or MetaCyc, so a group may be only a fragment of its pathway.
The model names genes by KEGG entries, such as pth:PTH_0951. These are probably homologs, not this organism's own genes.

- S-Adenosyl-L-methionine + Cobalt-precorrin 5B <=> S-Adenosyl-homocysteine + Cobalt-precorrin 6 + H+ in the cytosol. S-Adenosyl-L-Methionine:Cobalt-Precorrin-5B (C1)-Methyltransferase (EC 2.1.1.195), encoded by pth:PTH_0951.
- 4 L-Glutamine + Adenosyl cobyrinate diamide + 4 H2O + 4 ATP <=> Adenosylcobyric acid + 4 Phosphate + 4 L-Glutamate + 4 ADP + 4 H+ in the cytosol. adenosylcobyric acid synthase (glutamine-hydrolysing) (EC 6.3.5.10), encoded by metb:AW729_09620.
- L-Glutamate1-semialdehyde <=> 5-Aminolevulinate in the cytosol. (S)-4-Amino-5-oxopentanoate 4,5-aminomutase (EC 5.4.3.8), encoded by ckp:ckrop_1905.
- Mg + Protoporphyrin + H2O + ATP <=> Mg-protoporphyrin IX + ADP + Phosphate + 3 H+ in the cytosol. Magnesium-protoporphyrin IX chelatase (EC 6.6.1.1), encoded by mka:MK0192.

Subsystem: Porphyrin and chlorophyll metabolism